Fatty acids biosynthesis in Antarcticibacterium flavum JB01H24

Genome GCF_006159205.1 (Bacteroidota); 15 of 15 orthologous groups present.

- AccA, Acetyl-CoA carboxylase alpha subunit (COG0825; EC 6.4.1.2): FHG64_RS14235 (WP_139067028.1, 317 aa)
  hydrogencarbonate + acetyl-CoA + ATP = malonyl-CoA + ADP + phosphate + H(+)
- AccB, Biotin carboxyl carrier protein (COG0511): FHG64_RS09850 (WP_139066241.1, 170 aa)
- AccC, Biotin carboxylase (COG0439; EC 6.3.4.14): FHG64_RS09855 (WP_139066242.1, 450 aa), FHG64_RS16765 (WP_246054167.1, 617 aa)
  N(6)-biotinyl-L-lysyl-[protein] + hydrogencarbonate + ATP = N(6)-carboxybiotinyl-L-lysyl-[protein] + ADP + phosphate + H(+)
- AccD, Acetyl-CoA carboxylase beta subunit (COG0777; EC 6.4.1.2): FHG64_RS13430 (WP_139066887.1, 285 aa)
  hydrogencarbonate + acetyl-CoA + ATP = malonyl-CoA + ADP + phosphate + H(+)
- FabD, Malonyl CoA-acyl carrier protein transacylase (COG0331; EC 2.3.1.39): FHG64_RS05895 (WP_139065556.1, 293 aa)
  holo-[ACP] + malonyl-CoA = malonyl-[ACP] + CoA
- FabH, 3-oxoacyl-[acyl-carrier-protein] synthase III (COG0332; EC 2.3.1.41;EC 2.3.1.180): FHG64_RS07275 (WP_139065790.1, 352 aa), FHG64_RS09845 (WP_139066240.1, 331 aa), FHG64_RS15575 (WP_139067265.1, 336 aa)
  a fatty acyl-[ACP] + malonyl-[ACP] + H(+) = a 3-oxoacyl-[ACP] + holo-[ACP] + CO2; malonyl-[ACP] + acetyl-CoA + H(+) = 3-oxobutanoyl-[ACP] + CO2 + CoA
- FabG, 3-oxoacyl-[acyl-carrier-protein] reductase (COG1028; EC 1.1.1.100): FHG64_RS00975 (WP_139064659.1, 245 aa), FHG64_RS01250 (WP_139064706.1, 265 aa), FHG64_RS01465 (WP_139064747.1, 518 aa), FHG64_RS01775 (WP_139064803.1, 248 aa), FHG64_RS05785 (WP_218937559.1, 284 aa), FHG64_RS07320 (WP_139065798.1, 225 aa), FHG64_RS10925 (WP_139066437.1, 282 aa), FHG64_RS10965 (WP_262710264.1, 185 aa), FHG64_RS13380 (WP_139066877.1, 270 aa), FHG64_RS13755 (WP_139066944.1, 252 aa), FHG64_RS17160 (WP_139067539.1, 294 aa), FHG64_RS19820 (WP_262710263.1, 64 aa)
  a (3R)-hydroxyacyl-[ACP] + NADP(+) = a 3-oxoacyl-[ACP] + NADPH + H(+)
- FabA, 3-hydroxymyristoyl/3-hydroxydecanoyl-[acyl carrier protein] dehydratase (COG0764; EC 4.2.1.59): FHG64_RS01030 (WP_139064670.1, 124 aa), FHG64_RS01255 (WP_139064707.1, 146 aa), FHG64_RS01805 (WP_139064809.1, 466 aa)
  a (3R)-hydroxyacyl-[ACP] = a (2E)-enoyl-[ACP] + H2O
- FabI, Enoyl-[acyl-carrier-protein] reductase (COG0623; EC 1.3.1.9): FHG64_RS14495 (WP_139067085.1, 273 aa)
  a 2,3-saturated acyl-[ACP] + NAD(+) = a (2E)-enoyl-[ACP] + NADH + H(+)
- FabB, 3-oxoacyl-[acyl-carrier-protein] synthase (COG0304; EC 2.3.1.41): FHG64_RS00995 (WP_139064663.1, 382 aa), FHG64_RS01010 (WP_139064666.1, 397 aa), FHG64_RS01015 (WP_139064667.1, 354 aa), FHG64_RS01265 (WP_139064708.1, 423 aa), FHG64_RS10050 (WP_139066276.1, 417 aa), FHG64_RS10600 (WP_139066378.1, 384 aa)
  a fatty acyl-[ACP] + malonyl-[ACP] + H(+) = a 3-oxoacyl-[ACP] + holo-[ACP] + CO2
- PaaJ, Acetyl-CoA acetyltransferase (COG0183; EC 2.3.1.9): FHG64_RS00225 (WP_139064562.1, 391 aa), FHG64_RS03560 (WP_139065119.1, 397 aa)
  2 acetyl-CoA = acetoacetyl-CoA + CoA
- FadB, 3-hydroxyacyl-CoA dehydrogenase (COG1250; EC 1.1.1.35): FHG64_RS03550 (WP_139065117.1, 801 aa), FHG64_RS14565 (WP_139067095.1, 296 aa)
  a (3S)-3-hydroxyacyl-CoA + NAD(+) = a 3-oxoacyl-CoA + NADH + H(+)
- CaiD, Enoyl-CoA hydratase/carnithine racemase (COG1024; EC 4.2.1.17;EC 4.2.1.149): FHG64_RS03550 (WP_139065117.1, 801 aa), FHG64_RS09960 (WP_139066260.1, 255 aa), FHG64_RS10250 (WP_139066313.1, 260 aa)
  (1) a 4-saturated-(3S)-3-hydroxyacyl-CoA = a (3E)-enoyl-CoA + H2O. (2) a (3S)-3-hydroxyacyl-CoA = a (2E)-enoyl-CoA + H2O; (R)-carnitinyl-CoA = crotonobetainyl-CoA + H2O
- CaiA, Acyl-CoA dehydrogenase (COG1960; EC 1.3.99.-): FHG64_RS03570 (WP_139065122.1, 606 aa), FHG64_RS05120 (WP_139065415.1, 597 aa), FHG64_RS05555 (WP_139065494.1, 455 aa), FHG64_RS07410 (WP_139065810.1, 380 aa), FHG64_RS11385 (WP_139066518.1, 392 aa), FHG64_RS15350 (WP_139067229.1, 396 aa)
- AcpP, Acyl carrier protein (COG0236): FHG64_RS01005 (WP_139064665.1, 85 aa), FHG64_RS01270 (WP_139064709.1, 84 aa), FHG64_RS10045 (WP_139066275.1, 77 aa)
